Nitrogen metabolism in Corynebacterium massiliense DSM 45435
Subsystem of EMBL GEMs Corynebacterium massiliense DSM 45435, a genome-scale metabolic model of Corynebacterium massiliense DSM 45435. It holds 4 reactions and 3 genes.
The model file names no subsystems; reactions are grouped by the subsystem or pathway that their identifiers have in BiGG, VMH, KEGG or MetaCyc, so a group may be only a fragment of its pathway.

reaction | equation | compartment | EC | gene rule | PMID
CBMKr: Carbamate kinase | ATP + CO2 + Ammonium ⇌ ADP + Carbamoyl phosphate + 2 H+ | cytosol | 2.7.2.2 | WP_022863112.1 | -
GLYCL_2: GLYCL 2 | CO2 + 5,10-Methylenetetrahydrofolate + NADH + Ammonium → Glycine + NAD+ + 5,6,7,8-Tetrahydrofolate | cytosol | 2.1.2.10 | WP_022862356.1 | -
H2CO3D: Carboxylic acid dissociation | CO2 + H2O ⇌ Carbonic acid | cytosol | - | WP_022863099.1 | -
NTRIR4pp: Nitrite Reductase (Menaquinole-8, periplasm) | 3 Menaquinol 8 [cytosol] + 2 H+ [periplasm] + Nitrite [periplasm] → 3 Menaquinone 8 [cytosol] + 2 H2O [periplasm] + Ammonium [periplasm] | several | - | - | -